Transport in Amanita muscaria Koide BX008 (part 1 of 2)
Subsystem of Amanita_muscaria_koide_bx008_gca_000827485.Amanita_muscaria_Koide_BX008_v1.0 (zoey-rw/soil_microbe_GEMs), a genome-scale metabolic model of Amanita muscaria Koide BX008. It holds 384 reactions and 5 genes.
The model file names no subsystems; reactions are grouped by the subsystem or pathway that their identifiers have in BiGG, VMH, KEGG or MetaCyc, so a group may be only a fragment of its pathway.

1. sn-glycerol 3-phosphate:ubiquinone oxidoreductase (1.1.5.3) (UF00301_CM)
   sn-glycerol 3-phosphate(2-) [cytosol] + ubiquinone-6 [mitochondrion] → glycerone phosphate [cytosol] + ubiquinol-6 [mitochondrion]
   Genes: KIL66857
   KEGG R08657

2. glycerone phosphate(2-) transport (UF02968_TCX)
   glycerone phosphate [cytosol] ⇌ glycerone phosphate [peroxisome]

3. NADH:ubiquinone oxidoreductase (1.6.5.2|1.6.5.9|1.6.5.11 ) (UF00799_CM)
   ubiquinone-6 [mitochondrion] + NADH(2-) [cytosol] + H+ [cytosol] → NAD(1-) [cytosol] + ubiquinol-6 [mitochondrion]
   Genes: KIL60649 or KIL58256
   KEGG R07358

4. ATP maintenance (3.6.1.5|3.6.3.6) (UF01847_CE), EC 3.6.3.17
   ATP(4-) [cytosol] + H2O [cytosol] → ADP(3-) [cytosol] + H+ [extracellular] + phosphate [cytosol]
   Genes: KIL61293

5. hydrogenphosphate export (UF03458_TCE)
   ATP(4-) [cytosol] + H2O [cytosol] + sphingosine(1+) [cytosol] ⇌ ADP(3-) [cytosol] + H+ [cytosol] + phosphate [cytosol] + sphingosine(1+) [extracellular]

6. L-cysteate(1-) export (UF03349_TCE)
   ATP(4-) [cytosol] + H2O [cytosol] + L-cysteate(1-) [extracellular] ⇌ ADP(3-) [cytosol] + H+ [cytosol] + L-cysteate(1-) [cytosol] + phosphate [cytosol]

7. hydrogenphosphate export (UF03457_TCE)
   ATP(4-) [cytosol] + H2O [cytosol] + sphinganine(1+) [cytosol] ⇌ ADP(3-) [cytosol] + H+ [cytosol] + phosphate [cytosol] + sphinganine(1+) [extracellular]

8. artificial (UF02410_CM)
   0.026 cardiolipin 1 g (monounsaturated) [mitochondrion] + 0.0145 phosphatidate 1 g (monounsaturated) [cytosol] + 0.3946 Phosphocholine 1 g (monounsaturated) [cytosol] + 0.3372 phosphatidylethanolamine 1 g (monounsaturated) [cytosol] + 0.0425 phosphoserine 1 g (monounsaturated) [cytosol] + 0.1853 1-phosphatidyl-1D-myo-inositol 1 gram (monounsaturated) [cytosol] → phospholipid 1 g [cytosol]

9. ash 1 g export (UF02549_TCE)
   ash 1 g [extracellular] → ash 1 g [cytosol]

10. butanoate transport (UF02912_TCM)
   butyrate [cytosol] ⇌ butyrate [mitochondrion]

11. L-carnitine/O-acetyl-L-carnitine transport (UF02936_TMX)
   O-acetyl-L-carnitine [peroxisome] + L-carnitine [mitochondrion] ⇌ O-acetyl-L-carnitine [mitochondrion] + L-carnitine [peroxisome]

12. L-carnitine/O-acetyl-L-carnitine transport (UF02936_TCM)
   O-acetyl-L-carnitine [cytosol] + L-carnitine [mitochondrion] ⇌ O-acetyl-L-carnitine [mitochondrion] + L-carnitine [cytosol]

13. L-carnitine/O-acetyl-L-carnitine transport (UF02936_TCX)
   O-acetyl-L-carnitine [peroxisome] + L-carnitine [cytosol] ⇌ O-acetyl-L-carnitine [cytosol] + L-carnitine [peroxisome]

14. hydrogencarbonate transport (UF02956_TCN)
   hydrogencarbonate [nucleus] ⇌ hydrogencarbonate [cytosol]

15. decanoate transport (UF02976_TCM)
   decanoate [cytosol] ⇌ decanoate [mitochondrion]

16. (9Z.12Z.15Z)-alpha-linolenoyl-CoA export (UF02986_TCE)
   (9Z,12Z,15Z)-alpha-linolenate [cytosol] ⇌ (9Z,12Z,15Z)-alpha-linolenate [extracellular]

17. hexacosanoyl-CoA transport (UF02989_TCR)
   hexacosanoyl-CoA [cytosol] ⇌ hexacosanoyl-CoA [endoplasmic reticulum]

18. stearoyl-CoA(4-) transport (UF02991_TCR)
   stearoyl-CoA(4-) [cytosol] ⇌ stearoyl-CoA(4-) [endoplasmic reticulum]

19. malonyl-CoA transport (UF02992_TCR)
   malonyl-CoA(5-) [cytosol] ⇌ malonyl-CoA(5-) [endoplasmic reticulum]

20. dethiobiotin(1-) transport (UF02996_TCM)
   dethiobiotin(1-) [cytosol] ⇌ dethiobiotin(1-) [mitochondrion]

21. 5'-deoxyadenosine transport (UF02998_TCM)
   5'-deoxyadenosine [cytosol] ⇌ 5'-deoxyadenosine [mitochondrion]

22. S-adenosyl-4-methylthio-2-oxobutanoate export (UF03002_TCE)
   S-adenosyl-4-methylthio-2-oxobutanoate [cytosol] ⇌ S-adenosyl-4-methylthio-2-oxobutanoate [extracellular]

23. 9xi-episterol transport (UF03006_TCL)
   9xi-episterol [lipid particle] ⇌ 9xi-episterol [cytosol]

24. 9xi-episteroll transport (UF03006_TCR)
   9xi-episterol [cytosol] ⇌ 9xi-episterol [endoplasmic reticulum]

25. 9xi-episterol export (UF03006_TCE)
   9xi-episterol [extracellular] ⇌ 9xi-episterol [cytosol]

26. ergosterol transport (UF03007_TCL)
   ergosterol [lipid particle] ⇌ ergosterol [cytosol]

27. ergosterol transport (UF03007_TCR)
   ergosterol [cytosol] ⇌ ergosterol [endoplasmic reticulum]

28. Ergosterol export (UF03007_TCE)
   ergosterol [extracellular] ⇌ ergosterol [cytosol]

29. Lanosterol transport (UF03008_TCL)
   lanosterol [lipid particle] ⇌ lanosterol [cytosol]

30. lanosterol transport (UF03008_TCR)
   lanosterol [cytosol] ⇌ lanosterol [endoplasmic reticulum]

31. Lanosterol export (UF03008_TCE)
   lanosterol [extracellular] ⇌ lanosterol [cytosol]

32. fecosterol transport (UF03010_TCL)
   fecosterol [lipid particle] ⇌ fecosterol [cytosol]

33. fecosterol transport (UF03010_TCR)
   fecosterol [cytosol] ⇌ fecosterol [endoplasmic reticulum]

34. zymosterol ester transport (UF03011_TCL)
   zymosterol ester [lipid particle] ⇌ zymosterol ester [cytosol]

35. zymosterol ester transport (UF03011_TCR)
   zymosterol ester [cytosol] ⇌ zymosterol ester [endoplasmic reticulum]

36. zymosterol ester export_0_1_1_1_1 (UF03011_TCE)
   zymosterol ester [extracellular] ⇌ zymosterol ester [cytosol]

37. ergosterol ester transport (UF03012_TCL)
   ergosteryl ester [lipid particle] ⇌ ergosterol ester [cytosol]

38. ergosterol ester transport (UF03012_TCR)
   ergosterol ester [cytosol] ⇌ ergosteryl ester [endoplasmic reticulum]

39. episterol ester transport (UF03013_TCL)
   episterol ester [lipid particle] ⇌ episterol ester [cytosol]

40. episterol ester transport (UF03013_TCR)
   episterol ester [cytosol] ⇌ episterol ester [endoplasmic reticulum]

41. fecosterol ester transport (UF03014_TCL)
   fecosterol ester [lipid particle] ⇌ fecosterol ester [cytosol]

42. fecosterol ester transport (UF03014_TCR)
   fecosterol ester [cytosol] ⇌ fecosterol ester [endoplasmic reticulum]

43. fecosterol ester export (UF03014_TCE)
   fecosterol ester [extracellular] ⇌ fecosterol ester [cytosol]

44. lanosterol ester transport (UF03015_TCL)
   lanosteryl ester [lipid particle] ⇌ lanosterol ester [cytosol]

45. lanosterol ester transport (UF03015_TCR)
   lanosterol ester [cytosol] ⇌ lanosteryl ester [endoplasmic reticulum]

46. lanosterol ester export (UF03015_TCE)
   lanosterol ester [extracellular] ⇌ lanosterol ester [cytosol]

47. ferricytochrome c transport (UF03019_TCM)
   ferricytochrome c [cytosol] ⇌ ferricytochrome c [mitochondrion]

48. heme O export (UF03020_TCE)
   heme O [cytosol] ⇌ heme O [extracellular]

49. heme O transport (UF03020_TCM)
   heme O [cytosol] ⇌ heme O [mitochondrion]

50. ferrocytochrome c transport (UF03021_TCM)
   ferrocytochrome c [cytosol] ⇌ ferrocytochrome c [mitochondrion]

51. Lycopene export (UF03024_TCE)
   lycopene [cytosol] ⇌ lycopene [extracellular]

52. octanoate transport (UF03028_TCM)
   octanoate [cytosol] ⇌ octanoate [mitochondrion]

53. octanoate transport (UF03028_TCX)
   octanoate [cytosol] ⇌ octanoate [peroxisome]

54. dihydrofolate(2-) transport (UF03030_TCM)
   dihydrofolate(2-) [cytosol] ⇌ dihydrofolate(2-) [mitochondrion]

55. pseudouridine export (UF03041_TCE)
   pseudouridine [cytosol] ⇌ pseudouridine [extracellular]

56. Chitosan export (UF03052_TCE)
   chitosan [cytosol] ⇌ chitosan [extracellular]

57. putrescine export (UF03060_TCE)
   putrescine [cytosol] ⇌ putrescine [extracellular]

58. fatty acid transport (UF03061_TCL)
   fatty acid [lipid particle] ⇌ fatty acid [cytosol]

59. Fatty acid transport_0_1_1_1_1 (UF03061_TCM)
   fatty acid [cytosol] ⇌ fatty acid [mitochondrion]

60. acyl-CoA transport (UF03062_TCM)
   acyl-CoA [cytosol] ⇌ acyl-CoA [mitochondrion]

61. acyl-CoA transport (UF03062_TCR)
   acyl-CoA [cytosol] ⇌ acyl-CoA [endoplasmic reticulum]

62. oxaloacetate(2-) transport (UF03065_TCX)
   oxaloacetate(2-) [cytosol] ⇌ oxaloacetate(2-) [peroxisome]

63. ceramide C (C26) export (UF03071_TCE)
   ceramide D (C26) [cytosol] ⇌ ceramide D (C26) [extracellular]

64. 2-dehydropantoate transport (UF03106_TCM)
   2-dehydropantoate [cytosol] ⇌ 2-dehydropantoate [mitochondrion]

65. (2-hydroxyphenyl)acetate export (UF03108_TCE)
   (2-hydroxyphenyl)acetate [cytosol] + H+ [cytosol] ⇌ (2-hydroxyphenyl)acetate [extracellular] + H+ [extracellular]

66. 2-Oxobutanoate export (UF03114_TCE)
   2-oxobutanoate [cytosol] ⇌ 2-oxobutanoate [extracellular]

67. 2-Oxobutanoate transport (UF03114_TCM)
   2-oxobutanoate [cytosol] ⇌ 2-oxobutanoate [mitochondrion]

68. 2-oxoadipate(2-) transport (UF03115_TCM)
   2-oxoadipate(2-) [mitochondrion] → 2-oxoadipate(2-) [cytosol]

69. 2-oxoglutarate(2-)/2-oxoadipate(2-) transport (UF03116_TCM)
   2-oxoadipate(2-) [mitochondrion] + 2-oxoglutarate [cytosol] ⇌ 2-oxoadipate(2-) [cytosol] + 2-oxoglutarate [mitochondrion]

70. 2-oxoglutarate(2-)/(S)-malate(2-) transport (UF03172_TCM)
   2-oxoglutarate [cytosol] + (S)-malate [mitochondrion] ⇌ 2-oxoglutarate [mitochondrion] + (S)-malate [cytosol]

71. (S)-malate(2-)/citrate(3-) transport (UF03220_TCM)
   citrate(3-) [cytosol] + (S)-malate [mitochondrion] ⇌ citrate(3-) [mitochondrion] + (S)-malate [cytosol]

72. citrate/isocitric acid transport (UF03222_TCM)
   citrate(3-) [cytosol] + isocitric acid [mitochondrion] ⇌ citrate(3-) [mitochondrion] + isocitric acid [cytosol]

73. 2-oxoglutarate(2-) transport (UF03171_TCM)
   2-oxoglutarate [cytosol] + citrate(3-) [mitochondrion] → 2-oxoglutarate [mitochondrion] + citrate(3-) [cytosol]

74. citrate(3-) export (UF03219_TCE)
   citrate(3-) [extracellular] + H+ [extracellular] ⇌ citrate(3-) [cytosol] + H+ [cytosol]

75. isocitric acid transport (UF02970_TCX)
   isocitric acid [cytosol] ⇌ isocitric acid [peroxisome]

76. isocitric acid export (UF03334_TCE)
   H+ [extracellular] + isocitric acid [extracellular] ⇌ H+ [cytosol] + isocitric acid [cytosol]

77. (S)-malate(2-) transport (UF03242_TCM)
   (S)-malate [cytosol] + succinate(2-) [mitochondrion] ⇌ (S)-malate [mitochondrion] + succinate(2-) [cytosol]

78. succinate(2-) transport (1.3.99.1) (UF03466_TCM)
   fumarate(2-) [mitochondrion] + succinate(2-) [cytosol] ⇌ fumarate(2-) [cytosol] + succinate(2-) [mitochondrion]

79. fumarate(2-) export (UF03278_TCE)
   fumarate(2-) [extracellular] + 2 H+ [extracellular] ⇌ fumarate(2-) [cytosol] + 2 H+ [cytosol]

80. succinate(2-) export (UF03464_TCE)
   2 H+ [extracellular] + succinate(2-) [extracellular] ⇌ 2 H+ [cytosol] + succinate(2-) [cytosol]

81. (S)-malate(2-) transport_1_0_0_0_0 (UF03354_TCM)
   (S)-malate [cytosol] + phosphate [mitochondrion] → (S)-malate [mitochondrion] + phosphate [cytosol]

82. (S)-malate export_1_0_0_0_0 (UF03510_TCE)
   (S)-malate [cytosol] → (S)-malate [extracellular]

83. 3-Methyl-2-oxobutanoate transport (UF03129_TCM)
   3-methyl-2-oxobutanoate [mitochondrion] → 3-methyl-2-oxobutanoate [cytosol]

84. 4-Hydroxybenzoate transport (UF03142_TCM)
   4-hydroxybenzoate [cytosol] ⇌ 4-hydroxybenzoate [mitochondrion]

85. 5-amino-4-oxopentanoate transport (UF03147_TCM)
   5-amino-4-oxopentanoate [cytosol] ⇌ 5-amino-4-oxopentanoate [mitochondrion]

86. Acetoacetate transport (UF03153_TCM)
   acetoacetate [cytosol] ⇌ acetoacetate [mitochondrion]

87. N-Acetyl-D-glucosamine export (UF03158_TCE)
   N-acetyl-D-glucosamine [extracellular] ⇌ N-acetyl-D-glucosamine [cytosol]

88. (R)-Acetoin export (UF03161_TCE)
   (R)-acetoin [cytosol] ⇌ (R)-acetoin [extracellular]

89. S-adenosyl-L-homocysteine zwitterion transport (UF03170_TCM)
   S-adenosyl-L-homocysteine zwitterion [cytosol] ⇌ S-adenosyl-L-homocysteine zwitterion [mitochondrion]

90. transport (UF03200_TCX)
   AMP(2-) [peroxisome] + ATP(4-) [cytosol] ⇌ AMP(2-) [cytosol] + ATP(4-) [peroxisome]

91. carbon dioxide export (UF03227_TCE)
   CO2 [extracellular] ⇌ CO2 [cytosol]

92. carbon dioxide transport (UF03227_TCM)
   CO2 [cytosol] ⇌ CO2 [mitochondrion]

93. carbon dioxide transport (UF03227_TCN)
   CO2 [nucleus] ⇌ CO2 [cytosol]

94. carbon dioxide transport (UF03227_TCR)
   CO2 [cytosol] ⇌ CO2 [endoplasmic reticulum]

95. carbon dioxide transport (UF03227_TCX)
   CO2 [cytosol] ⇌ CO2 [peroxisome]

96. coenzyme A(4-) transport (UF03228_TCR)
   coenzyme A(4-) [cytosol] ⇌ coenzyme A(4-) [endoplasmic reticulum]

97. CMP(2-) transport (UF03232_TCM)
   CMP(2-) [mitochondrion] + CTP(4-) [cytosol] + 2 H+ [cytosol] → CMP(2-) [cytosol] + CTP(4-) [mitochondrion] + 2 H+ [mitochondrion]

98. CMP(2-) export (UF03223_TCE)
   CMP(2-) [extracellular] + H+ [extracellular] ⇌ CMP(2-) [cytosol] + H+ [cytosol]

99. ethanolaminium(1+) export (UF03261_TCE)
   ethanolaminium(1+) [cytosol] ⇌ ethanolaminium(1+) [extracellular]

100. ethylene glycol export (UF03262_TCE)
   ethylene glycol [extracellular] ⇌ ethylene glycol [cytosol]

101. Ethanol export (UF03263_TCE)
   ethanol [cytosol] ⇌ ethanol [extracellular]

102. iron(2+) export (UF03267_TCE)
   iron(2+) [extracellular] + 2 H+ [extracellular] ⇌ iron(2+) [cytosol] + 2 H+ [cytosol]

103. iron(2+) transport (UF03268_TCM)
   iron(2+) [cytosol] ⇌ iron(2+) [mitochondrion]

104. 2-trans.6-trans-farnesyl diphosphate(3-) transport (UF03273_TCM)
   2-trans,6-trans-farnesyl diphosphate(3-) [cytosol] ⇌ 2-trans,6-trans-farnesyl diphosphate(3-) [mitochondrion]

105. 2-trans.6-trans-farnesyl diphosphate(3-) transport (UF03273_TCR)
   2-trans,6-trans-farnesyl diphosphate(3-) [cytosol] ⇌ 2-trans,6-trans-farnesyl diphosphate(3-) [endoplasmic reticulum]

106. D-Fructose export (UF03275_TCE)
   D-fructose [extracellular] ⇌ D-fructose [cytosol]

107. D-Fructose export (UF03276_TCE)
   D-fructose [extracellular] + H+ [extracellular] ⇌ D-fructose [cytosol] + H+ [cytosol]

108. sn-Glycero-3-phosphocholine export (UF03279_TCE)
   sn-glycero-3-phosphocholine [extracellular] ⇌ sn-glycero-3-phosphocholine [cytosol]

109. Glycolaldehyde export (UF03286_TCE)
   glycolaldehyde [extracellular] ⇌ glycolaldehyde [cytosol]

110. D-glucose export (UF03288_TCE)
   alpha-D-glucose [extracellular] ⇌ alpha-D-glucose [cytosol]

111. D-glucopyranuronate export (UF03289_TCE)
   D-glucopyranuronate [extracellular] ⇌ D-glucopyranuronate [cytosol]

112. Glyoxylate transport (UF03295_TCM)
   glyoxylate [cytosol] ⇌ glyoxylate [mitochondrion]

113. Glyoxylate transport (UF03295_TCX)
   glyoxylate [cytosol] ⇌ glyoxylate [peroxisome]

114. Glycerol transport (UF03302_TCM)
   glycerol [cytosol] → glycerol [mitochondrion]

115. water export (UF03314_TCE)
   H2O [extracellular] ⇌ H2O [cytosol]

116. water transport (UF03314_TCL)
   H2O [lipid particle] ⇌ H2O [cytosol]

117. water transport (UF03314_TCM)
   H2O [cytosol] ⇌ H2O [mitochondrion]

118. water transport (UF03314_TCN)
   H2O [nucleus] ⇌ H2O [cytosol]

119. water transport (UF03314_TCR)
   H2O [cytosol] ⇌ H2O [endoplasmic reticulum]

120. Hydrogen sulfide transport (UF03315_TCM)
   hydrogen sulfide [cytosol] ⇌ hydrogen sulfide [mitochondrion]

121. (2R)-homocitrate(3-) transport (UF03316_TCM)
   (2R)-homocitrate(3-) [cytosol] → (2R)-homocitrate(3-) [mitochondrion]

122. hexanoate export (UF03317_TCE)
   H+ [cytosol] + hexanoate [cytosol] ⇌ H+ [extracellular] + hexanoate [extracellular]

123. (4-Hydroxyphenyl)acetate export (UF03324_TCE)
   (4-hydroxyphenyl)acetate [cytosol] + H+ [cytosol] ⇌ (4-hydroxyphenyl)acetate [extracellular] + H+ [extracellular]

124. 3-(indol-3-yl)pyruvate export (UF03342_TCE)
   3-(indol-3-yl)pyruvate [extracellular] ⇌ 3-(indol-3-yl)pyruvate [cytosol]

125. Inosine export (UF03343_TCE)
   H+ [extracellular] + inosine [extracellular] ⇌ H+ [cytosol] + inosine [cytosol]

126. isopentenyl diphosphate(3-) transport (UF03345_TCM)
   isopentenyl diphosphate [cytosol] ⇌ isopentenyl diphosphate [mitochondrion]

127. D-Mannose export (UF03359_TCE)
   D-mannose [extracellular] ⇌ D-mannose [cytosol]

128. D-Mannose export (UF03360_TCE)
   H+ [extracellular] + D-mannose [extracellular] ⇌ H+ [cytosol] + D-mannose [cytosol]

129. Methanol export (UF03363_TCE)
   methanol [extracellular] ⇌ methanol [cytosol]

130. Ammonium export (UF03376_TCE)
   ammonium [extracellular] ⇌ ammonium [cytosol]

131. Ammonium transport (UF03376_TCM)
   ammonium [cytosol] ⇌ ammonium [mitochondrion]

132. dioxygen export (UF03382_TCE)
   dioxygen [extracellular] ⇌ dioxygen [cytosol]

133. dioxygen transport (UF03382_TCM)
   dioxygen [cytosol] ⇌ dioxygen [mitochondrion]

134. dioxygen transport (UF03382_TCR)
   dioxygen [cytosol] ⇌ dioxygen [endoplasmic reticulum]

135. methylsterol monooxygenase (1.14.18.9) (UF00426_CR)
   4alpha-hydroxymethyl-5alpha-cholesta-8,24-dien-3beta-ol [endoplasmic reticulum] + 2 ferrocytochrome b5 [cytosol] + 2 H+ [endoplasmic reticulum] + dioxygen [endoplasmic reticulum] → 4alpha-formyl-5alpha-cholesta-8,24-dien-3beta-ol [endoplasmic reticulum] + 2 ferricytochrome b5 [cytosol] + 2 H2O [endoplasmic reticulum]
   Genes: KIL70359

136. methylsterol monooxygenase (1.14.18.9) (UF00430_CR)
   4alpha-formyl-5alpha-cholesta-8,24-dien-3beta-ol [endoplasmic reticulum] + 2 ferrocytochrome b5 [cytosol] + H+ [endoplasmic reticulum] + dioxygen [endoplasmic reticulum] → 2 ferricytochrome b5 [cytosol] + H2O [endoplasmic reticulum] + 4alpha-carboxy-5alpha-cholesta-8,24-dien-3beta-ol [endoplasmic reticulum]
   Genes: KIL70359

137. methylsterol monooxygenase (1.14.18.9) (UF00427_CR)
   4alpha-methylzymosterol [endoplasmic reticulum] + 2 ferrocytochrome b5 [cytosol] + 2 H+ [endoplasmic reticulum] + dioxygen [endoplasmic reticulum] → 4alpha-hydroxymethyl-5alpha-cholesta-8,24-dien-3beta-ol [endoplasmic reticulum] + 2 ferricytochrome b5 [cytosol] + H2O [endoplasmic reticulum]
   Genes: KIL70359

138. methylsterol monooxygenase (1.14.18.9) (UF00429_CR)
   4alpha-formyl-4beta-methyl-5alpha-cholesta-8,24-dien-3beta-ol [endoplasmic reticulum] + 2 ferrocytochrome b5 [cytosol] + H+ [endoplasmic reticulum] + dioxygen [endoplasmic reticulum] → 4beta-methylzymosterol-4alpha-carboxylate [endoplasmic reticulum] + 2 ferricytochrome b5 [cytosol] + H2O [endoplasmic reticulum]
   Genes: KIL70359

139. methylsterol monooxygenase (1.14.18.9) (UF00431_CR)
   4alpha-hydroxymethyl-4beta-methyl-5alpha-cholesta-8,24-dien-3beta-ol [endoplasmic reticulum] + 2 ferrocytochrome b5 [cytosol] + 2 H+ [endoplasmic reticulum] + dioxygen [endoplasmic reticulum] → 4alpha-formyl-4beta-methyl-5alpha-cholesta-8,24-dien-3beta-ol [endoplasmic reticulum] + 2 ferricytochrome b5 [cytosol] + 2 H2O [endoplasmic reticulum]
   Genes: KIL70359

140. dioxygen transport (UF03382_TCX)
   dioxygen [cytosol] ⇌ dioxygen [peroxisome]

141. oxaloacetate(2-) transport (UF03384_TCM)
   H+ [cytosol] + oxaloacetate(2-) [cytosol] ⇌ H+ [mitochondrion] + oxaloacetate(2-) [mitochondrion]

142. L-ornithinium(1+) transport (UF03387_TCM)
   H+ [cytosol] + L-ornithinium(1+) [mitochondrion] ⇌ H+ [mitochondrion] + L-ornithinium(1+) [cytosol]

143. L-ornithinium(1+) export (UF03387_TCE)
   H+ [extracellular] + L-ornithinium(1+) [extracellular] ⇌ H+ [cytosol] + L-ornithinium(1+) [cytosol]

144. D-pantetheine 4'-phosphate(2-) transport (UF03393_TCM)
   D-pantetheine 4'-phosphate(2-) [cytosol] ⇌ D-pantetheine 4'-phosphate(2-) [mitochondrion]

145. phosphatidate(2-) transport (UF03396_TCM)
   phosphatidate [cytosol] ⇌ phosphatidate [mitochondrion]

146. hydrogenphosphate transport (UF03416_TCM)
   H+ [cytosol] + phosphate [cytosol] ⇌ H+ [mitochondrion] + phosphate [mitochondrion]

147. hydrogenphosphate transport (UF03416_TCR)
   H+ [cytosol] + phosphate [cytosol] ⇌ H+ [endoplasmic reticulum] + phosphate [endoplasmic reticulum]

148. propionate export (UF03419_TCE)
   H+ [extracellular] + propionate [cytosol] ⇌ H+ [cytosol] + propionate [extracellular]

149. propionate export (UF03420_TCE)
   propionate [cytosol] ⇌ propionate [extracellular]

150. propionate transport (UF03419_TCM)
   H+ [cytosol] + propionate [cytosol] ⇌ H+ [mitochondrion] + propionate [mitochondrion]

151. propionate transport (UF03420_TCM)
   propionate [cytosol] ⇌ propionate [mitochondrion]

152. protoporphyrinogen(2-) transport (UF03422_TCM)
   protoporphyrinogen(2-) [cytosol] ⇌ protoporphyrinogen(2-) [mitochondrion]

153. Pyruvate transport (UF03432_TCM)
   H+ [cytosol] + pyruvate [cytosol] ⇌ H+ [mitochondrion] + pyruvate [mitochondrion]

154. Pyruvate transport (UF03432_TCX)
   H+ [cytosol] + pyruvate [cytosol] ⇌ H+ [peroxisome] + pyruvate [peroxisome]

155. D-ribitol export (UF03436_TCE)
   D-ribitol [extracellular] ⇌ D-ribitol [cytosol]

156. D-ribitol export (UF03437_TCE)
   H+ [extracellular] + D-ribitol [extracellular] ⇌ H+ [cytosol] + D-ribitol [cytosol]

157. NADP(3-) transport (UF03439_TCR)
   NADP(3-) [cytosol] ⇌ NADP(3-) [endoplasmic reticulum]

158. NADPH(4-) transport (UF03441_TCR)
   NADPH(4-) [cytosol] ⇌ NADPH(4-) [endoplasmic reticulum]

159. D-sorbitol export (UF03451_TCE)
   D-sorbitol [extracellular] ⇌ D-sorbitol [cytosol]

160. D-sorbitol export (UF03452_TCE)
   H+ [extracellular] + D-sorbitol [extracellular] ⇌ H+ [cytosol] + D-sorbitol [cytosol]

161. Sulfate export (UF03456_TCE)
   sulfate [extracellular] ⇌ sulfate [cytosol]

162. L-sorbopyranose export (UF03462_TCE)
   L-sorbopyranose [extracellular] ⇌ L-sorbopyranose [cytosol]

163. L-sorbopyranose export (UF03463_TCE)
   H+ [extracellular] + L-sorbopyranose [extracellular] ⇌ H+ [cytosol] + L-sorbopyranose [cytosol]

164. succinicate semialdehyde(1-) export (UF03470_TCE)
   succinicate semialdehyde(1-) [extracellular] ⇌ succinicate semialdehyde(1-) [cytosol]

165. hydrogen export (UF03474_TCE)
   H+ [cytosol] ⇌ H+ [extracellular]

166. hydrogen transport (UF03474_TCN)
   H+ [nucleus] ⇌ H+ [cytosol]

167. hydrogen transport (UF03474_TCR)
   H+ [cytosol] ⇌ H+ [endoplasmic reticulum]

168. hydrogen transport (UF03474_TCX)
   H+ [cytosol] ⇌ H+ [peroxisome]

169. (6S)-5.6.7.8-tetrahydrofolate(2-) transport (UF03475_TCM)
   (6S)-5,6,7,8-tetrahydrofolate [cytosol] ⇌ (6S)-5,6,7,8-tetrahydrofolate [mitochondrion]

170. alpha.alpha-trehalose export (UF03483_TCE)
   H+ [extracellular] + alpha,alpha-trehalose [extracellular] ⇌ H+ [cytosol] + alpha,alpha-trehalose [cytosol]

171. alpha.alpha-trehalose export (UF03484_TCE)
   alpha,alpha-trehalose [extracellular] ⇌ alpha,alpha-trehalose [cytosol]

172. UTP(4-) transport (UF03494_TCM)
   2 H+ [cytosol] + UMP(2-) [mitochondrion] + UTP(4-) [cytosol] ⇌ 2 H+ [mitochondrion] + UMP(2-) [cytosol] + UTP(4-) [mitochondrion]

173. UMP(2-) export (UF03489_TCE)
   H+ [extracellular] + UMP(2-) [extracellular] ⇌ H+ [cytosol] + UMP(2-) [cytosol]

174. zymosterol transport (UF03507_TCL)
   zymosterol [lipid particle] ⇌ zymosterol [cytosol]

175. zymosterol transport (UF03507_TCR)
   zymosterol [endoplasmic reticulum] ⇌ zymosterol [cytosol]

176. zymosterol export (UF03507_TCE)
   zymosterol [extracellular] ⇌ zymosterol [cytosol]

177. O-phosphonato-L-serine export (UF03512_TCE)
   O-phosphonato-L-serine [cytosol] → O-phosphonato-L-serine [extracellular]

178. choline phosphate(1-) export (UF03520_TCE)
   choline phosphate(1-) [cytosol] → choline phosphate(1-) [extracellular]

179. diphosphate(3-) transport (UF03526_TCX)
   diphosphate(3-) [peroxisome] ⇌ diphosphate(3-) [cytosol]

180. diphosphate(3-) export (UF03526_TCE)
   diphosphate(3-) [cytosol] → diphosphate(3-) [extracellular]

181. 14-demethyllanosterol transport (UF03531_TCR)
   14-demethyllanosterol [endoplasmic reticulum] ⇌ 14-demethyllanosterol [cytosol]

182. 14-demethyllanosterol export_1_0_0_0_0 (UF03531_TCE)
   14-demethyllanosterol [cytosol] → 14-demethyllanosterol [extracellular]

183. N-acetyl-L-glutamate(2-) export (UF03533_TCE)
   N-acetyl-L-glutamate(2-) [cytosol] → N-acetyl-L-glutamate(2-) [extracellular]

184. cholesterol ester transport (UF03567_TCL)
   cholesterol ester [lipid particle] ⇌ cholesterol ester [cytosol]

185. Cholesterol ester export (UF03214_TCE)
   cholesterol ester [cytosol] ⇌ cholesterol ester [extracellular]

186. cholesterol transport (UF03568_TCL)
   cholesterol [lipid particle] ⇌ cholesterol [cytosol]

187. Cholesterol export (UF03215_TCE)
   cholesterol [cytosol] ⇌ cholesterol [extracellular]

188. Cholesterol transport (UF03215_TCR)
   cholesterol [cytosol] ⇌ cholesterol [endoplasmic reticulum]

189. furfuryl alcohol export (UF02958_TCE)
   furfuryl alcohol [cytosol] ⇌ furfuryl alcohol [extracellular]

190. (9Z)-hexadecenoate export (UF02972_TCE)
   (9Z)-hexadecenoate [cytosol] ⇌ (9Z)-hexadecenoate [extracellular]

191. (9Z)-octadecenoate export (UF02973_TCE)
   (9Z)-oleate [cytosol] ⇌ (9Z)-oleate [extracellular]